MapMan bin: RNA biosynthesis > DNA-dependent RNA polymerase (Pol) complexes > Pol I-V shared regulatory components > subunit 6
Species: Lolium perenne
Database: MapMan bin assignment (PLAZA 5.0)
Identifier: 15.1.6.4
Parent bin: RNA biosynthesis > DNA-dependent RNA polymerase (Pol) complexes > Pol I-V shared regulatory components

Genes assigned to this bin (2):
- V3.Lp_chr5_0G4680
- V3.Lp_chr4_0G16774
